# Lipid metabolism > fatty acid biosynthesis > endoplasmic reticulum-localized fatty acid elongase (FAE) system > fatty acid elongation complex > condensing enzyme activities > condensing enzyme (ELO)

Organism: Trifolium pratense
Source: MapMan bin assignment (PLAZA 5.0)

Genes assigned to this bin (5):
TPR.G12484, TPR.G15750, TPR.G2154, TPR.G31209, TPR.G31759

Identifier: 5.1.6.1.4.2
Parent bin: Lipid metabolism > fatty acid biosynthesis > endoplasmic reticulum-localized fatty acid elongase (FAE) system > fatty acid elongation complex > condensing enzyme activities
